Pathway: Type II diabetes mellitus - Pongo abelii (Sumatran orangutan)
KEGG pathway pon04930
Organism: Pongo abelii (Sumatran orangutan) (Eukaryotes > Animals > Mammals > Primates)
The steps and any description are KEGG's general ones. This genome's genes are matched to them by orthology.
Class: Human Diseases > Endocrine and metabolic disease

Insulin resistance is strongly associated with type II diabetes. "Diabetogenic" factors including FFA, TNFalpha and cellular stress induce insulin resistance through inhibition of IRS1 functions. Serine/threonine phosphorylation, interaction with SOCS, regulation of the expression, modification of the cellular localization, and degradation represent the molecular mechanisms stimulated by them. Various kinases (ERK, JNK, IKKbeta, PKCzeta, PKCtheta and mTOR) are involved in this process. The development of type II diabetes requires impaired beta-cell function. Chronic hyperglycemia has been shown to induce multiple defects in beta-cells. Hyperglycemia has been proposed to lead to large amounts of reactive oxygen species (ROS) in beta-cells, with subsequent damage to cellular components including PDX-1. Loss of PDX-1, a critical regulator of insulin promoter activity, has also been proposed as an important mechanism leading to beta-cell dysfunction. Although there is little doubt as to the importance of genetic factors in type II diabetes, genetic analysis is difficult due to complex interaction among multiple susceptibility genes and between genetic and environmental factors. Genetic studies have therefore given very diverse results. Kir6.2 and IRS are two of the candidate genes. It is known that Kir6.2 and IRS play central roles in insulin secretion and insulin signal transmission, respectively.

Interactions and regulation (reference wiring, genes placed by orthology):
* ADIPOQ acts indirectly on SLC2A4.
* TNF acts indirectly on IKBKB, MAPK10/MAPK8/MAPK9 and MTOR.
* MTOR inhibits IRS1/IRS2/IRS4 by phosphorylation.
* IRS1/IRS2/IRS4 activates PIK3CB group (PIK3CB, PIK3CG, PIK3CA, PIK3CD, PIK3R1, PIK3R3, PIK3R2, PIK3R5).
* PIK3CB group acts indirectly on SLC2A4, MTOR and PRKCZ.
* PRKCZ inhibits IRS1/IRS2/IRS4 by phosphorylation.
* MAPK10/MAPK8/MAPK9 inhibits IRS1/IRS2/IRS4 by phosphorylation.
* MAPK10/MAPK8/MAPK9 is linked to Fatty acid (relation type not given).
* IKBKB inhibits IRS1/IRS2/IRS4 by phosphorylation.
* IKBKB is linked to Fatty acid (relation type not given).
* SOCS1 group (SOCS1, SOCS2, SOCS3, SOCS4) inhibits IRS1/IRS2/IRS4 and INSR.
* INSR activates IRS1 and IRS1/IRS2/IRS4.
* INSR acts indirectly on MAPK1/MAPK3.
* IRS1 activates PIK3CB group.
* MAPK1/MAPK3 acts indirectly on IRS1/IRS2/IRS4.
* PRKCE/PRKCD inhibits IRS1/IRS2/IRS4 by phosphorylation.
* PRKCE/PRKCD is linked to D-Glucose (relation type not given).
* ABCC8 is linked to ATP (relation type not given).
* ABCC8 acts indirectly on CACNA1A group (CACNA1A, CACNA1B, CACNA1C, CACNA1D, CACNA1G, 100456069 [CACNA1E]).
* KCNJ11 is linked to ATP and Potassium cation (relation type not given).
* KCNJ11 acts indirectly on CACNA1A group.
* SLC2A2 is linked to D-Glucose (relation type not given).
* HK1 group (HK1, HKDC1, HK3, HK2, GCK) is linked to D-Glucose (relation type not given).
* HK1 group acts indirectly on PKM/PKLR.
* PKM/PKLR is linked to Pyruvate (relation type not given).

Genes:
* HK1 (100172246): hexokinase-1 [K00844; EC 2.7.1.1]
* HKDC1 (100433183): hexokinase HKDC1 isoform X1 [K00844; EC 2.7.1.1]
* HK3 (100458288): hexokinase-3 isoform X1 [K00844; EC 2.7.1.1]
* HK2 (100460834): hexokinase-2 [K00844; EC 2.7.1.1]
* PKM (100174114): pyruvate kinase PKM [K00873; EC 2.7.1.40]
* PIK3CB (100432846): phosphatidylinositol 4,5-bisphosphate 3-kinase catalytic subunit beta isoform isoform X1 [K00922; EC 2.7.1.153]
* PIK3CG (100453085): phosphatidylinositol 4,5-bisphosphate 3-kinase catalytic subunit gamma isoform [K00922; EC 2.7.1.153]
* PIK3CA (100453779): phosphatidylinositol 4,5-bisphosphate 3-kinase catalytic subunit alpha isoform [K00922; EC 2.7.1.153]
* PIK3CD (103889133): phosphatidylinositol 4,5-bisphosphate 3-kinase catalytic subunit delta isoform isoform X1 [K00922; EC 2.7.1.153]
* PIK3R1 (100173589): phosphatidylinositol 3-kinase regulatory subunit alpha [K02649]
* PIK3R3 (100174298): phosphatidylinositol 3-kinase regulatory subunit gamma [K02649]
* PIK3R2 (100437617): phosphatidylinositol 3-kinase regulatory subunit beta [K02649]
* PIK3R5 (100455593): phosphoinositide 3-kinase regulatory subunit 5 isoform X3 [K02649]
* TNF (100447558): tumor necrosis factor [K03156]
* CACNA1A (100458387): voltage-dependent calcium channel P/Q type alpha-1A [K04344]
* MAPK1 (100169740): mitogen-activated protein kinase 1 [K04371; EC 2.7.11.24]
* MAPK3 (100431824): mitogen-activated protein kinase 3 [K04371; EC 2.7.11.24]
* MAPK10 (100174482): mitogen-activated protein kinase 10 [K04440; EC 2.7.11.24]
* MAPK8 (100437424): mitogen-activated protein kinase 8 isoform X1 [K04440; EC 2.7.11.24]
* MAPK9 (100459133): mitogen-activated protein kinase 9 isoform X1 [K04440; EC 2.7.11.24]
* INSR (100451422): insulin receptor isoform X3 [K04527; EC 2.7.10.1]
* SOCS1 (100445635): suppressor of cytokine signaling 1 [K04694]
* SOCS2 (100440378): suppressor of cytokine signaling 2 [K04695]
* SOCS3 (100446544): suppressor of cytokine signaling 3 [K04696]
* SOCS4 (100171842): suppressor of cytokine signaling 4 [K04697]
* CACNA1B (100450868): voltage-dependent calcium channel N type alpha-1B [K04849]
* CACNA1C (100442085): voltage-dependent L-type calcium channel subunit alpha-1C isoform X5 [K04850]
* CACNA1D (100453904): voltage-dependent L-type calcium channel subunit alpha-1D isoform X5 [K04851]
* 100456069: voltage-dependent calcium channel R type alpha-1E [K04852]
* CACNA1G (100457657): voltage-dependent T-type calcium channel subunit alpha-1G [K04854]
* KCNJ11 (100456411): ATP-sensitive inward rectifier potassium channel 11 isoform X2 [K05004]
* ABCC8 (100433186): ATP-binding cassette sub-family C member 8 isoform X10 [K05032]
* PRKCD (100452668): protein kinase C delta type isoform X1 [K06068; EC 2.7.11.13]
* IRS2 (100452233): insulin receptor substrate 2 [K07187]
* SLC2A4 (100456448): solute carrier family 2, facilitated glucose transporter member 4 isoform X4 [K07191]
* MTOR (100456786): serine/threonine-protein kinase mTOR [K07203; EC 2.7.11.1]
* IKBKB (100440586): inhibitor of nuclear factor kappa-B kinase subunit beta isoform X5 [K07209; EC 2.7.11.10]
* ADIPOQ (100437367): adiponectin [K07296]
* ADIPOQ (134761132): adiponectin [K07296]
* SLC2A2 (100437366): solute carrier family 2, facilitated glucose transporter member 2 [K07593]
* PDX1 (100453613): pancreas/duodenum homeobox protein 1 [K07594]
* MAFA (112134627): transcription factor MAFA [K07595]
* PKLR (100435140): pyruvate kinase PKLR isoform X2 [K12406; EC 2.7.1.40]
* GCK (100459152): hexokinase-4 isoform X1 [K12407; EC 2.7.1.2]
* IRS1 (100442255): insulin receptor substrate 1 [K16172]
* IRS4 (100458662): insulin receptor substrate 4 isoform X1 [K17446]
* PRKCE (100440778): protein kinase C epsilon type [K18050; EC 2.7.11.13]
* PRKCZ (100174126): protein kinase C zeta type [K18952; EC 2.7.11.13]
